Coenzyme metabolism > iron-sulfur cluster assembly machinery > plastidial SUF system > assembly phase > SUF-BCD scaffold complex
Brassica rapa, MapMan bin assignment (PLAZA 5.0)

Identifier: 7.11.1.1.1
Parent bin: Coenzyme metabolism > iron-sulfur cluster assembly machinery > plastidial SUF system > assembly phase
Child terms with annotated genes: Coenzyme metabolism > iron-sulfur cluster assembly machinery > plastidial SUF system > assembly phase > SUF-BCD scaffold complex > component SUF-B (1); Coenzyme metabolism > iron-sulfur cluster assembly machinery > plastidial SUF system > assembly phase > SUF-BCD scaffold complex > component SUF-C (2); Coenzyme metabolism > iron-sulfur cluster assembly machinery > plastidial SUF system > assembly phase > SUF-BCD scaffold complex > component SUF-D (1)

Coenzyme metabolism > iron-sulfur cluster assembly machinery > plastidial SUF system > assembly phase > SUF-BCD scaffold complex > component SUF-B (1):
- BraA09t38178Z

Coenzyme metabolism > iron-sulfur cluster assembly machinery > plastidial SUF system > assembly phase > SUF-BCD scaffold complex > component SUF-C (2):
BraA03t12832Z, BraA05t22642Z

Coenzyme metabolism > iron-sulfur cluster assembly machinery > plastidial SUF system > assembly phase > SUF-BCD scaffold complex > component SUF-D (1):
BraA05t21362Z
